Protein homeostasis > ubiquitin-proteasome system > ubiquitin-fold protein conjugation > Cullin-based ubiquitylation complexes > CUL4-DDB1 E3 ubiquitin ligase complexes > substrate adaptor activities > substrate adaptor (ASG2)
Trochodendron aralioides, MapMan bin assignment (PLAZA 5.0)

Identifier: 19.2.2.8.3.4.3
Parent bin: Protein homeostasis > ubiquitin-proteasome system > ubiquitin-fold protein conjugation > Cullin-based ubiquitylation complexes > CUL4-DDB1 E3 ubiquitin ligase complexes > substrate adaptor activities

Genes assigned to this bin (2):
- TAR628G0590
- TAR376G0508
